One subsystem of Pvulpinum (Penicillium-GEMs), a genome-scale metabolic model of Penicillium vulpinum: 3 reactions and 1 gene.
The model file names no subsystems; reactions are grouped by the subsystem or pathway that their identifiers have in BiGG, VMH, KEGG or MetaCyc, so a group may be only a fragment of its pathway.

- NAD(P)H + (S)-1-pyrroline-5-carboxylate + 2 H+ → L-proline + NAD(P)+ in the CCO-CYTOSOL. no name PYRROLINECARBREDUCT-ENZRXN, encoded by PENSP8T00000004360.
- L-ornithine + 2-oxoglutarate ⇌ L-glutamate + L-glutamate-5-semialdehyde in the CCO-CYTOSOL. Ornithine--oxo-glutarate aminotransferase, no gene assigned.
- H+ + (S)-1-pyrroline-5-carboxylate + H2O ⇌ L-glutamate-5-semialdehyde in the CCO-CYTOSOL. no name SPONTPRO-RXN, encoded by unknown gene.

Subsystem: L-arginine degradation VI (arginase 2 pathway)